L-tryptophan degradation via kynurenine pathway in Massilia arenae

Class: Amino-acid degradation. Proteins placed by automatic annotation (unreviewed entries).

Sub-pathway: L-kynurenine from L-tryptophan
Step 1 of 2: tryptophan 2,3-dioxygenase (EC 1.13.11.11). Genes: kynA (FVD38_10830, A0A5C7FX27)
  L-tryptophan + O2 = N-formyl-L-kynurenine [RHEA:24536]
